L-arabinose degradation via L-ribulose in Flavisolibacter ginsenosidimutans

Class: Carbohydrate degradation. Proteins placed by automatic annotation (unreviewed entries).

Sub-pathway: D-xylulose 5-phosphate from L-arabinose (bacterial route)
Step 1 of 3: L-arabinose isomerase (EC 5.3.1.4). Genes: araA (FSB75_02565, A0A5B8UP57)
  beta-L-arabinopyranose = L-ribulose [RHEA:14821]
Step 2 of 3: ribulokinase (EC 2.7.1.16). Genes: FSB75_02580 (A0A5B8UFF1)
  L-ribulose + ATP = L-ribulose 5-phosphate + ADP + H(+) [RHEA:22072]
